Coenzyme F420 biosynthesis in Amycolatopsis dendrobii

Class: Cofactor biosynthesis. Proteins placed by automatic annotation (unreviewed entries).

Member: phosphoenolpyruvate guanylyltransferase (EC 2.7.7.105). Genes: cofC (H4281_18525, A0A7W3ZBR7)
  phosphoenolpyruvate + GTP + H(+) = enolpyruvoyl-2-diphospho-5'-guanosine + diphosphate [RHEA:30519]
